Pathway: beta-Lactam resistance - Microbacterium galbinum
KEGG pathway mgab01501
Organism: Microbacterium galbinum (Prokaryotes > Bacteria > Actinomycetota > Microbacterium)
The steps and any description are KEGG's general ones. This genome's genes are matched to them by orthology.
Only part of this genome's gene assignments is listed here.
Class: Human Diseases > Drug resistance: antimicrobial

[Interactions and regulation (reference wiring, genes placed by orthology)]
* KV396_04720 [penP] inhibits beta-Lactam antibiotics.
* beta-Lactam antibiotics inhibits KV396_16705 [ftsI].
* beta-Lactam antibiotics indirectly activates KV396_11950 [oppA]/KV396_11955 [oppB]/KV396_11965 [oppF].
* KV396_11950 [oppA]/KV396_11955 [oppB]/KV396_11965 [oppF] indirectly activates KV396_10530 [nagZ].

[Genes]
* KV396_10530: glycoside hydrolase family 3 protein [K01207; EC 3.2.1.52]
* KV396_16705: penicillin-binding protein 2 [K03587; EC 3.4.16.4]
* KV396_11965: ABC transporter ATP-binding protein [K10823]
* KV396_11950: ABC transporter substrate-binding protein [K15580]
* KV396_11955: ABC transporter permease [K15581]
* KV396_04720: class A beta-lactamase-related serine hydrolase [K17836; EC 3.5.2.6]
